MapMan bin: RNA processing > RNA modification > rRNA/tRNA methylation > TRM8-TRM82 tRNA guanosine-methyltransferase complex > TRM82 component
Species: Arabidopsis thaliana
Database: MapMan bin assignment (Mercator4 X4, Ensembl Plants 39)
Identifier: 16.7.7.6.2
Parent bin: RNA processing > RNA modification > rRNA/tRNA methylation > TRM8-TRM82 tRNA guanosine-methyltransferase complex

Genes assigned to this bin (1):
- TRM82 (Transducin/WD40 repeat-like superfamily protein)
